AMP biosynthesis via salvage pathway in Yoonia rosea

Class: Purine metabolism. Proteins placed by automatic annotation (unreviewed entries).

Sub-pathway: AMP from ADP
Step 1 of 1: adenylate kinase (EC 2.7.4.3). Genes: adk (SAMN05421665_2982, A0A1R3XFA0)
  AMP + ATP = 2 ADP [RHEA:12973]

Sub-pathway: AMP from adenine
Step 1 of 1: adenine phosphoribosyltransferase (EC 2.4.2.7). Genes: apt (SAMN05421665_3450, A0A1R3XJD8)
  AMP + diphosphate = 5-phospho-alpha-D-ribose 1-diphosphate + adenine [RHEA:16609]
